Glutathione metabolism - Arachis ipaensis
KEGG pathway aip00480
Organism: Arachis ipaensis (Eukaryotes > Plants > Eudicots > Pea family)
Projected from a reference pathway through KEGG orthologs, so not all of it need apply to this organism.
Class: Metabolism > Metabolism of other amino acids

Glutathione biosynthesis, glutamate => glutathione (module M00118, complete in this genome):
Step 1: L-Glutamate => gamma-L-Glutamyl-L-cysteine. ATP + L-Glutamate + L-Cysteine <=> ADP + Orthophosphate + gamma-L-Glutamyl-L-cysteine (R00894, EC 6.3.2.2). Catalysed by glutamate---cysteine ligase: 107630795, 107646238.
Step 2: gamma-L-Glutamyl-L-cysteine => Glutathione. ATP + gamma-L-Glutamyl-L-cysteine + Glycine <=> ADP + Orthophosphate + Glutathione (R00497, EC 6.3.2.3). Catalysed by glutathione synthase: GSH2 (107645872).

Further reactions:
* gamma-L-Glutamyl-L-cysteine => L-Cysteine + 5-Oxoproline. gamma-L-Glutamyl-L-cysteine <=> 5-Oxoproline + L-Cysteine (R02743, EC 4.3.2.9). Catalysed by gamma-glutamylcyclotransferase, plant: 107622968, 107623752.
* 5-Oxoproline => L-Glutamate. ATP + 5-Oxoproline + 2 H2O <=> ADP + Orthophosphate + L-Glutamate (R00251, EC 3.5.2.9). Catalysed by 5-oxoprolinase (ATP-hydrolysing): 107622624, 107625177.
* NADPH + Glutathione disulfide => NADP+ + Glutathione. 2 Glutathione + NADP+ <=> Glutathione disulfide + NADPH + H+ (R00115, EC 1.8.1.7). Catalysed by glutathione reductase (NADPH): 107617909, GR (107645241), 107645028.
* Glutathione => Glutathione disulfide. Hydrogen peroxide + 2 Glutathione <=> Glutathione disulfide + 2 H2O (R00274, EC 1.11.1.9). Catalysed by glutathione peroxidase: 107605438, 107631797, GPX6 (107630800), 107630801, 107645356, 107643072.
* Glutathione => Cys-Gly + L-Glutamate. Glutathione + H2O <=> Cys-Gly + L-Glutamate (R00494, EC 3.4.19.13). Catalysed by gamma-glutamyltranspeptidase / glutathione hydrolase / leukotriene-C4 hydrolase: GGT4 (107644460), 107623991.
* Cys-Gly => Glycine + L-Cysteine. Cys-Gly + H2O <=> L-Cysteine + Glycine (R00899, EC 3.4.11.1, 3.4.11.2). Catalysed by leucyl aminopeptidase: 107641263; aminopeptidase N: 107630777.
* Glutathione <=> Glutathione disulfide. Dehydroascorbate + 2 Glutathione <=> Glutathione disulfide + Ascorbate (R01108, EC 1.8.5.1). Catalysed by glutathione dehydrogenase/transferase: 107611072, 107618632.
* Glutathione + L-Amino acid => (5-L-Glutamyl)-L-amino acid + Cys-Gly. Glutathione + L-Amino acid <=> Cys-Gly + (5-L-Glutamyl)-L-amino acid (R01262, EC 2.3.2.2). Catalysed by gamma-glutamyltranspeptidase / glutathione hydrolase / leukotriene-C4 hydrolase: GGT4, 107623991.
* (5-L-Glutamyl)-L-amino acid <=> 5-Oxoproline + L-Amino acid (R03749, EC 4.3.2.9). Catalysed by gamma-glutamylcyclotransferase, plant: 107622968, 107623752.
* RX + Glutathione => R-S-Glutathione. RX + Glutathione <=> Halide + R-S-Glutathione (R03522, EC 2.5.1.18). Catalysed by glutathione S-transferase: 107627135, 107619437, 107607892, 107630048, 107630049, 107646839, 107608611, 107609102, 107630802, 107630806, 107631927, 107631928, 107631929, 107640441, 107609794, 107611081, 107612971, 107614126, 107612316, 107618968, 107643427, 107643429, 107619658, 107612911, 107615970, 107626132, 107626133, 107631416, 107645336, 107639454, 107639455, 107644230, 107612027, 107619272, 107619318, 107619804, GSTU8 (107625633), 107625636, 107625637, 107630438, 107632166, 107632167, 107632168, 107632169, 107632171, 107632172, 107614356, 107616906, 107623061, 107625246, 107625247, 110262342, 107625560, 110262380, 110268589; glutathione dehydrogenase/transferase: 107611072, 107618632.
* R-S-Glutathione => R-S-Cysteinylglycine + L-Glutamate. R-S-Glutathione + H2O <=> R-S-Cysteinylglycine + L-Glutamate (R03916, EC 2.3.2.2). Catalysed by gamma-glutamyltranspeptidase / glutathione hydrolase / leukotriene-C4 hydrolase: GGT4, 107623991.
* R-S-Cysteinylglycine => S-Substituted L-cysteine + Glycine. R-S-Cysteinylglycine + H2O <=> S-Substituted L-cysteine + Glycine (R04951, EC 3.4.11.1, 3.4.11.2). Catalysed by leucyl aminopeptidase: 107641263; aminopeptidase N: 107630777.
* Glutathione => Glutathione disulfide. 2 Glutathione + ROOH <=> Glutathione disulfide + H2O + ROH (R12578, EC 1.11.1.27). Catalysed by peroxiredoxin 6: PER1 (107631482).
* Tryparedoxin => Tryparedoxin disulfide. 2'-Deoxyribonucleoside diphosphate + Tryparedoxin disulfide + H2O <=> Ribonucleoside diphosphate + Tryparedoxin (R08363, EC 1.17.4.1). Catalysed by ribonucleoside-diphosphate reductase subunit M1: RNR1 (107630954); ribonucleoside-diphosphate reductase subunit M2: RNR2A (107637729), TSO2 (107605012).
* Trypanothione => Trypanothione disulfide. 2'-Deoxyribonucleoside diphosphate + Trypanothione disulfide + H2O <=> Ribonucleoside diphosphate + Trypanothione (R08364, EC 1.17.4.1). Catalysed by ribonucleoside-diphosphate reductase subunit M1: RNR1; ribonucleoside-diphosphate reductase subunit M2: RNR2A, TSO2.
* NADP+ => NADPH. Isocitrate + NADP+ <=> 2-Oxoglutarate + CO2 + NADPH + H+ (R00267, EC 1.1.1.42). Catalysed by isocitrate dehydrogenase: 107644530, 107608718, 107613515.
* NADP+ => NADPH. 6-Phospho-D-gluconate + NADP+ <=> D-Ribulose 5-phosphate + CO2 + NADPH + H+ (R01528, EC 1.1.1.44). Catalysed by 6-phosphogluconate dehydrogenase: 107639073, 107635502, 107622388.
* NADP+ => NADPH. beta-D-Glucose 6-phosphate + NADP+ <=> D-Glucono-1,5-lactone 6-phosphate + NADPH + H+ (R02736, EC 1.1.1.363, 1.1.1.49). Catalysed by glucose-6-phosphate 1-dehydrogenase: 107622573, 107635626, 107610522, 107624784, 107619192, G6PD4 (107645966), 107631059, 110269157.
* Ascorbate => Dehydroascorbate. Ascorbate + Hydrogen peroxide <=> Dehydroascorbate + 2 H2O (R00644, EC 1.11.1.11). Catalysed by L-ascorbate peroxidase: 107641638, APX6 (107611695), APX1 (107629166), APX3 (107628775), 107612004, 107606045.
* L-Ornithine => Putrescine. L-Ornithine <=> Putrescine + CO2 (R00670, EC 4.1.1.17). Catalysed by ornithine decarboxylase: 107608039, 107634464.
* Putrescine => Spermidine. S-Adenosylmethioninamine + Putrescine <=> 5'-Methylthioadenosine + Spermidine (R01920, EC 2.5.1.16). Catalysed by spermidine synthase: 107642026, 107643373, 107631462, SPDS3 (107605938).
* Cadaverine => Aminopropylcadaverine. S-Adenosylmethioninamine + Cadaverine <=> 5'-Methylthioadenosine + Aminopropylcadaverine (R08359, EC 2.5.1.16). Catalysed by spermidine synthase: 107642026, 107643373, 107631462, SPDS3.

Modules complete in this genome:
* Glutathione biosynthesis, glutamate => glutathione (M00118)
